Phenylalanine, tyrosine and tryptophan biosynthesis in Methanococcus vannielii SB
Subsystem of KBase model GCF_000017165.1, a genome-scale metabolic model of Methanococcus vannielii SB. It holds 18 reactions and 15 genes.
The model file names no subsystems; reactions are grouped by the subsystem or pathway that their identifiers have in BiGG, VMH, KEGG or MetaCyc, so a group may be only a fragment of its pathway.

1. ATP:shikimate 3-phosphotransferase (rxn01739_c0), EC 2.7.1.71
   ATP + Shikimate <=> ADP + H+ + 3-phosphoshikimate  (cytosol)
   Genes: MEVAN_RS06865
   KEGG R02412

2. Phosphoenolpyruvate:3-phosphoshikimate 5-O-(1-carboxyvinyl)-transferase (rxn02476_c0), EC 2.5.1.19
   Phosphoenolpyruvate + 3-phosphoshikimate <=> Phosphate + 5-O--1-Carboxyvinyl-3-phosphoshikimate  (cytosol)
   Genes: aroA
   KEGG R03460

3. 5-O-(1-Carboxyvinyl)-3-phosphoshikimate phosphate-lyase (chorismate-forming) (rxn01255_c0), EC 4.2.3.5
   5-O--1-Carboxyvinyl-3-phosphoshikimate => Phosphate + Chorismate  (cytosol)
   Genes: aroC
   KEGG R01714

4. Chorismate pyruvate-lyase (amino-accepting) (rxn00727_c0), EC 4.1.3.27
   L-Glutamine + Chorismate => Pyruvate + L-Glutamate + H+ + Anthranilate  (cytosol)
   Genes: MEVAN_RS01705 and MEVAN_RS01700
   KEGG R00986

5. N-(5-Phospho-D-ribosyl)anthranilate:pyrophosphate phosphoribosyl-transferase (rxn00791_c0), EC 2.4.2.18
   Anthranilate + PRPP => PPi + H+ + N-5-phosphoribosyl-anthranilate  (cytosol)
   Genes: trpD
   KEGG R01073

6. N-(5-Phospho-beta-D-ribosyl)anthranilate ketol-isomerase (rxn02508_c0), EC 5.3.1.24
   N-5-phosphoribosyl-anthranilate <=> 1-(2-carboxyphenylamino)-1-deoxyribulose 5-phosphate  (cytosol)
   Genes: MEVAN_RS01695
   KEGG R03509

7. 1-(2-Carboxyphenylamino)-1-deoxy-D-ribulose-5-phosphate carboxy-lyase(cyclizing) (rxn02507_c0), EC 4.1.1.48
   H+ + 1-(2-carboxyphenylamino)-1-deoxyribulose 5-phosphate => H2O + CO2 + Indoleglycerol phosphate  (cytosol)
   Genes: trpC
   KEGG R03508

8. (1S,2R)-1-C-(indol-3-yl)glycerol 3-phosphate D-glyceraldehyde-3-phosphate-lyase (rxn01682_c0), EC 4.1.2.8, 4.2.1.20
   Indoleglycerol phosphate <=> Glyceraldehyde3-phosphate + indol  (cytosol)
   Genes: trpB and trpA
   KEGG R02340

9. L-serine hydro-lyase (adding indole; L-tryptophan-forming) (rxn00474_c0), EC 4.2.1.122, 4.2.1.20
   L-Serine + indol => H2O + L-Tryptophan  (cytosol)
   Genes: trpB and trpA
   KEGG R00674

10. chorismate pyruvate-lyase (amino-accepting; anthranilate-forming) (rxn00726_c0), EC 4.1.3.27
   NH3 + Chorismate => H2O + Pyruvate + H+ + Anthranilate  (cytosol)
   Genes: MEVAN_RS01705 and MEVAN_RS01700
   KEGG R00985

11. Chorismate pyruvatemutase (rxn01256_c0), EC 5.4.99.5
   Chorismate => Prephenate  (cytosol)
   KEGG R01715

12. Prephenate:NAD+ oxidoreductase(decarboxylating) (rxn01268_c0), EC 1.3.1.12
   NAD + Prephenate => NADH + CO2 + p-hydroxyphenylpyruvate  (cytosol)
   Genes: MEVAN_RS04215
   KEGG R01728

13. Prephenate:NADP+ oxidoreductase(decarboxylating) (rxn01269_c0), EC 1.3.1.13
   NADP + Prephenate => NADPH + CO2 + p-hydroxyphenylpyruvate  (cytosol)
   Genes: MEVAN_RS04215
   KEGG R01730

14. prephenate hydro-lyase (decarboxylating; phenylpyruvate-forming) (rxn01000_c0), EC 4.2.1.51, 4.2.1.91
   H+ + Prephenate => H2O + CO2 + Phenylpyruvate  (cytosol)
   Genes: pheA
   KEGG R01373

15. Shikimate:NADP+ 3-oxidoreductase (rxn01740_c0), EC 1.1.1.25, 1.1.1.282
   NADP + Shikimate <=> NADPH + H+ + 3-Dehydroshikimate  (cytosol)
   Genes: aroE
   KEGG R02413

16. Phosphoenolpyruvate:D-erythrose-4-phosphate C-(1-carboxyvinyl)transferase (phosphate hydrolysing, 2-carboxy-2-oxoethyl-forming) (rxn01332_c0), EC 2.5.1.54, 4.1.2.15
   H2O + Phosphoenolpyruvate + D-Erythrose4-phosphate => Phosphate + DAHP  (cytosol)
   KEGG R01826

17. 2-Dehydro-3-deoxy-D-arabino-heptonate 7-phosphate phosphate-lyase (cyclyzing) (rxn02212_c0), EC 4.2.3.4
   DAHP => Phosphate + 5-Dehydroquinate  (cytosol)
   Genes: MEVAN_RS06275
   KEGG R03083

18. 3-Dehydroquinate hydro-lyase (rxn02213_c0), EC 4.2.1.10
   5-Dehydroquinate => H2O + 3-Dehydroshikimate  (cytosol)
   Genes: aroD
   KEGG R03084

Genes: trpB, trpA, MEVAN_RS06865, MEVAN_RS04215, MEVAN_RS06275, MEVAN_RS01705, MEVAN_RS01700, aroE, pheA, aroC, MEVAN_RS01695, trpD, aroA, aroD, trpC